# Cell cycle organisation > germline development > male germ cell division > regulatory factor (DUO3)

Organism: Cucumis sativus L.
Source: MapMan bin assignment (PLAZA 5.0)

Genes assigned to this bin (1):
- CsaV3_3G002680

Identifier: 13.7.1.3
Parent bin: Cell cycle organisation > germline development > male germ cell division
